A KEGG organism pathway
Organism: Puccinia triticina (wheat leaf rust) (Eukaryotes > Fungi > Basidiomycetes > Pucciniomycetes)
Projected from a reference pathway through KEGG orthologs, so not all of it need apply to this organism.

## Interactions and regulation (reference wiring, genes placed by orthology)
- Key: -> activation, -| inhibition, => induced expression, =| repressed expression, --- binding, -+- dissociation, ..> indirect effect, -/- lost interaction, ... state change.
- Sirolimus (JAN/USAN/INN) is linked to PtA15_1A972 [MTOR] (relation type not given)
- PtA15_1A972 [MTOR] -> the complex of PtA15_2A342 [SNRPD3] + PtA15_1A885 [SIN3A]/PtA15_8A632 [SIN3A]
- PtA15_12A383 [PBS2] -> PtA15_11A670 [P38] (phosphorylation)
- PtA15_11A670 [P38] -> PtA15_17A415 [CSNK2A]/PtA15_1A728 [CSNK2B]/PtA15_8A249 [CSNK2B] (indirect effect)
- PtA15_6A284 [FIS1] -> PtA15_2A545 [DNM1L]
- the complex of PtA15_1A423 [MDM34] + PtA15_16A98 [MDM10] + PtA15_4A239 [MDM12] + PtA15_9A86 [MMM1] -> PtA15_2A545 [DNM1L]

## Genes
- PtA15_1A972: uncharacterized protein [K07203; EC 2.7.11.1]
- PtA15_2A342: uncharacterized protein [K11088]
- PtA15_1A885: uncharacterized protein [K11644]
- PtA15_8A632: uncharacterized protein [K11644]
- PtA15_9A180: uncharacterized protein [K08955; EC 3.4.24.-]
- PtA15_6A270: uncharacterized protein [K02677; EC 2.7.11.13]
- PtA15_2A243: uncharacterized protein [K04464; EC 2.7.11.24]
- PtA15_12A383: uncharacterized protein [K11227; EC 2.7.12.2]
- PtA15_11A670: uncharacterized protein [K04441; EC 2.7.11.24]
- PtA15_17A415: uncharacterized protein [K03097; EC 2.7.11.1]
- PtA15_1A728: uncharacterized protein [K03115]
- PtA15_8A249: uncharacterized protein [K03115]
- PtA15_6A284: uncharacterized protein [K17969]
- PtA15_2A545: uncharacterized protein [K17065; EC 3.6.5.5]
- PtA15_1A423: uncharacterized protein [K17775]
- PtA15_16A98: uncharacterized protein [K17774]
- PtA15_4A239: uncharacterized protein [K17765]
- PtA15_9A86: uncharacterized protein [K17764]
- PtA15_16A117: uncharacterized protein [K08341]
- PtA15_18A390: uncharacterized protein [K08269; EC 2.7.11.1]
- PtA15_5A357: uncharacterized protein [K19708; EC 3.1.3.16, 3.1.3.43]
- PtA15_2A164: uncharacterized protein [K00889; EC 2.7.1.68]
- PtA15_12A367: uncharacterized protein [K18191]
- PtA15_12A490: uncharacterized protein [K02332; EC 2.7.7.7]
- PtA15_11A117: uncharacterized protein [K17800]
- PtA15_18A11: uncharacterized protein [K11841; EC 3.4.19.12]

This pathway is Mitophagy - yeast - Puccinia triticina (wheat leaf rust).
KEGG pathway ptrc04139
Class: Cellular Processes > Transport and catabolism
